MapMan bin: RNA processing > pre-mRNA splicing > U2-type-intron-specific major spliceosome > U1 small nuclear ribonucleoprotein particle (snRNP) > accessory protein activities > pre-mRNA-processing protein (PRP40A/B)
Species: Capsicum annuum
Database: MapMan bin assignment (PLAZA 5.0)
Identifier: 16.2.1.1.5.4
Parent bin: RNA processing > pre-mRNA splicing > U2-type-intron-specific major spliceosome > U1 small nuclear ribonucleoprotein particle (snRNP) > accessory protein activities

Genes assigned to this bin (28):
CAN.G134.148 CAN.G134.153 CAN.G134.156 CAN.G134.158 CAN.G1353.1 CAN.G1353.14 CAN.G1353.15 CAN.G1353.2 CAN.G1353.24 CAN.G1353.28 CAN.G1353.5 CAN.G1579.11 CAN.G1579.12 CAN.G1579.29 CAN.G1703.13 CAN.G1816.1 CAN.G2318.2 CAN.G309.109 CAN.G309.112 CAN.G309.117 CAN.G309.137 CAN.G309.138 CAN.G309.145 CAN.G309.149 CAN.G309.95
CAN.G575.100 CAN.G575.106 CAN.G575.130
